Starch and sucrose metabolism - Kolteria novifilia
KEGG pathway knv00500
Organism: Kolteria novifilia (Prokaryotes > Bacteria > Planctomycetota > Kolteria)
Projected from a reference pathway through KEGG orthologs, so not all of it need apply to this organism.
Only part of this genome's gene assignments is listed here.
Class: Metabolism > Carbohydrate metabolism

Glycogen biosynthesis, glucose-1P => glycogen/starch (module M00854, complete in this genome):
1. D-Glucose 1-phosphate => UDP-glucose. Reaction R00289.
2. UDP-glucose => Amylose. Reaction R00292.
3. From the substrate of step 1: D-Glucose 1-phosphate => ADP-glucose. ATP + D-Glucose 1-phosphate <=> Diphosphate + ADP-glucose (R00948, EC 2.7.7.27). Catalysed by glucose-1-phosphate adenylyltransferase: glgC_1 (Pan216_37610), glgC_2 (Pan216_46720).
4. ADP-glucose => Amylose. ADP-glucose + Amylose <=> ADP + Amylose (R02421, EC 2.4.1.21). Catalysed by starch synthase: glgA_1 (Pan216_28960), glgA_2 (Pan216_55120).
5. Amylose <=> Starch (R02110, EC 2.4.1.18). Catalysed by 1,4-alpha-glucan branching enzyme: glgB (Pan216_48170).

Trehalose biosynthesis, D-glucose-1P => trehalose (module M00565, partly present):
1. D-Glucose 1-phosphate => ADP-glucose. Reaction R00948 (glgC_1, glgC_2), as in step 3 of module M00854.
2. ADP-glucose => Amylose. Reaction R02421 (glgA_1, glgA_2), as in step 4 of module M00854.
3. Amylose => Starch. Reaction R02110 (glgB), as in step 5 of module M00854.
4. Starch => Maltodextrin. Starch + n H2O <=> (n+1) Maltodextrin (R11261, EC 3.2.1.68). Catalysed by isoamylase: glgX (Pan216_33000).
5. Maltodextrin <=> 1-alpha-D-[(1->4)-alpha-D-Glucosyl](n-1)-alpha-D-glucopyranoside. Reaction R01824.
6. 1-alpha-D-[(1->4)-alpha-D-Glucosyl](n-1)-alpha-D-glucopyranoside => alpha,alpha-Trehalose. 1-alpha-D-[(1->4)-alpha-D-Glucosyl](n-1)-alpha-D-glucopyranoside + H2O <=> alpha,alpha-Trehalose + Maltodextrin (R11256, EC 3.2.1.141). Catalysed by maltooligosyltrehalose trehalohydrolase: treZ (Pan216_02050).

Further reactions:
* Starch => D-Glucose 1-phosphate. Starch + Orthophosphate <=> Amylose + D-Glucose 1-phosphate (R02111, EC 2.4.1.1). Catalysed by glycogen phosphorylase: malP (Pan216_56730); 4-alpha-glucanotransferase: malQ (Pan216_09310); 4-alpha-glucanotransferase: amyA (Pan216_55100).
* D-Glucose => D-Glucose 6-phosphate. ATP + D-Glucose <=> ADP + D-Glucose 6-phosphate (R00299, EC 2.7.1.2). Catalysed by glucokinase: glcK_1 (Pan216_19440).
* D-Glucose 6-phosphate <=> D-Fructose 6-phosphate (R00771, EC 5.3.1.9). Catalysed by glucose-6-phosphate isomerase: pgi (Pan216_05290).
* Maltose => D-Glucose + Amylose. Amylose + n D-Glucose <=> n Maltose (R05196, EC 2.4.1.25). Catalysed by 4-alpha-glucanotransferase: malQ; 4-alpha-glucanotransferase: amyA.
* UDP-glucose => Sucrose 6'-phosphate. UDP-glucose + D-Fructose 6-phosphate <=> UDP + Sucrose 6'-phosphate (R00766, EC 2.4.1.14). Catalysed by sucrose-phosphate synthase: mfpsA_1 (Pan216_02070).
* D-Fructose => D-Fructose 6-phosphate. ATP + D-Fructose <=> ADP + D-Fructose 6-phosphate (R00760, EC 2.7.1.4). Catalysed by fructokinase: ydjH_2 (Pan216_26650).
* Sucrose => D-Fructose + Amylose. Sucrose + Amylose <=> D-Fructose + Amylose (R01823, EC 2.4.1.4). Catalysed by amylosucrase: ams (Pan216_02060).

Modules complete in this genome:
* Glycogen biosynthesis, glucose-1P => glycogen/starch (M00854)
